Methylglyoxal degradation in Vireo altiloquus

Class: Secondary metabolite metabolism. Proteins placed by automatic annotation (unreviewed entries).

Sub-pathway: (R)-lactate from methylglyoxal
Step 1 of 2: lactoylglutathione lyase (EC 4.4.1.5). Genes: Glo1 (VIRALT_R02386, A0A7K5LPH9)
  (R)-S-lactoylglutathione = methylglyoxal + glutathione [RHEA:19069]
